Fatty acid biosynthesis in Puniceibacterium antarcticum

Class: Lipid metabolism. Proteins placed by automatic annotation (unreviewed entries).

Member: enoyl-[acyl-carrier-protein] reductase (NADH) (EC 1.3.1.9). Genes: P775_26455 (A0A2G8QZZ2), P775_24540 (A0A2G8R765), P775_22165 (A0A2G8R8Y2), P775_15775 (A0A2G8RCE5), P775_10625 (A0A2G8REV0)
  a 2,3-saturated acyl-[ACP] + NAD(+) = a (2E)-enoyl-[ACP] + NADH + H(+) [RHEA:10240]
Member: beta-ketoacyl-[acyl-carrier-protein] synthase III (EC 2.3.1.180). Genes: fabH (P775_09260, A0A2G8RGK9)
  malonyl-[ACP] + acetyl-CoA + H(+) = 3-oxobutanoyl-[ACP] + CO2 + CoA [RHEA:12080]
Member: 3-hydroxyacyl-[acyl-carrier-protein] dehydratase (EC 4.2.1.59). Genes: P775_24530 (A0A2G8R770)
  a (3R)-hydroxyacyl-[ACP] = a (2E)-enoyl-[ACP] + H2O [RHEA:13097]
Member: 3-oxoacyl-[acyl-carrier-protein] reductase (EC 1.1.1.100). Genes: P775_28235 (A0A2G8QSX4)
  a (3R)-hydroxyacyl-[ACP] + NADP(+) = a 3-oxoacyl-[ACP] + NADPH + H(+) [RHEA:17397]
Member: beta-ketoacyl-[acyl-carrier-protein] synthase I (EC 2.3.1.41); beta-ketoacyl-[acyl-carrier-protein] synthase II (EC 2.3.1.179). Genes: P775_18580 (A0A2G8RAW3)
  a fatty acyl-[ACP] + malonyl-[ACP] + H(+) = a 3-oxoacyl-[ACP] + holo-[ACP] + CO2 [RHEA:22836]
  (9Z)-hexadecenoyl-[ACP] + malonyl-[ACP] + H(+) = 3-oxo-(11Z)-octadecenoyl-[ACP] + holo-[ACP] + CO2 [RHEA:55040]
Other members. Genes: acpP (P775_28230, A0A2G8QSW8), P775_18820 (A0A2G8RAN3)
